Hcn4
Organism: Rattus norvegicus (translated from human by orthology)
Evidence: text mining, prediction, high-throughput screens or automatic expansion of pathway diagrams; not curated as such by hand
Identifier: A0A8I5ZPZ1

Text-mined or predicted regulation:
A0A0G2JSI8 induces transcription of Hcn4 [ExTRI; PMID 23598283]
A6HDD5 induces transcription of Hcn4 [ExTRI; PMID 23284745]
D3ZGG0 represses transcription of Hcn4 [ExTRI, GEREDB; PMID 19629520]
Gata6 (Transcription factor GATA-6) induces transcription of Hcn4 [ExTRI; PMID 23284745]
Mef2a induces transcription of Hcn4 [ExTRI; PMID 19477969]
Tbx3 (T-box transcription factor TBX3) represses transcription of Hcn4 [ExTRI; PMID 23877224]
Transcription factors without a cited paper, each regulates transcription of Hcn4: A0A8I5ZMQ8, Egr1, Esr1, Foxa1, Hnf4a, Tfap2c [PAZAR, DoRothEA confidence D]